Glycine, serine, alanine, and threonine metabolism in Oligella ureolytica DSM 18253
Subsystem of EMBL GEMs Oligella ureolytica DSM 18253, a genome-scale metabolic model of Oligella ureolytica DSM 18253. It holds 3 reactions and 2 genes.
The model file names no subsystems; reactions are grouped by the subsystem or pathway that their identifiers have in BiGG, VMH, KEGG or MetaCyc, so a group may be only a fragment of its pathway.

1. HSDx, EC 1.1.1.3
   L-Homoserine + NAD+ ⇌ L-Aspartate 4-semialdehyde + H+ + NADH  (cytosol)
   Genes: WP_018573430.1

2. L-allo-Threonine Aldolase, EC 4.1.2.5
   L-Allo-threonine → Acetaldehyde + Glycine  (cytosol)
   Genes: WP_018573863.1

3. Threonine aldolase, EC 4.1.2.5
   L-Threonine → Acetaldehyde + Glycine  (cytosol)
   Genes: WP_018573863.1